Prostaglandin biosynthesis in Delphinapterus leucas

Class: Lipid metabolism. Proteins placed by automatic annotation (unreviewed entries).

Member: prostaglandin-E synthase (EC 5.3.99.3). Genes: PTGES3 (A0A2Y9N327)
  prostaglandin H2 = prostaglandin E2 [RHEA:12893]
Member: prostaglandin-E synthase (EC 5.3.99.3). Genes: PTGES2 (A0A2Y9NJW5)
  prostaglandin H2 = prostaglandin E2 [RHEA:12893]
  prostaglandin H2 = (12S)-hydroxy-(5Z,8E,10E)-heptadecatrienoate + malonaldehyde [RHEA:48644]
Member: prostaglandin-endoperoxide synthase (EC 1.14.99.1). Genes: PTGS1 (A0A2Y9NHT5)
  (9Z,12Z)-octadecadienoate + AH2 + O2 = (9S)-hydroxy-(10E,12Z)-octadecadienoate + A + H2O [RHEA:75459]
  (9Z,12Z)-octadecadienoate + AH2 + O2 = (9R)-hydroxy-(10E,12Z)-octadecadienoate + A + H2O [RHEA:75447]
  (5Z,8Z,11Z,14Z)-eicosatetraenoate + AH2 + 2 O2 = prostaglandin H2 + A + H2O [RHEA:23728]
  (9Z,12Z)-octadecadienoate + AH2 + O2 = (13S)-hydroxy-(9Z,11E)-octadecadienoate + A + H2O [RHEA:75451]
  (9Z,12Z)-octadecadienoate + AH2 + O2 = (13R)-hydroxy-(9Z,11E)-octadecadienoate + A + H2O [RHEA:75455]
  (5Z,8Z,11Z,14Z)-eicosatetraenoate + 2 O2 = prostaglandin G2 [RHEA:42596]
  prostaglandin G2 + AH2 = prostaglandin H2 + A + H2O [RHEA:42600]
Member: prostaglandin-endoperoxide synthase (EC 1.14.99.1). Genes: PTGS2 (A0A2Y9Q0P2)
  (9Z,12Z)-octadecadienoate + AH2 + O2 = (9S)-hydroxy-(10E,12Z)-octadecadienoate + A + H2O [RHEA:75459]
  (9Z,12Z)-octadecadienoate + AH2 + O2 = (13S)-hydroxy-(9Z,11E)-octadecadienoate + A + H2O [RHEA:75451]
  (9Z,12Z)-octadecadienoate + AH2 + O2 = (13R)-hydroxy-(9Z,11E)-octadecadienoate + A + H2O [RHEA:75455]
  (5Z,8Z,11Z,14Z)-eicosatetraenoate + AH2 + 2 O2 = prostaglandin H2 + A + H2O [RHEA:23728]
  (9Z,12Z)-octadecadienoate + AH2 + O2 = (9R)-hydroxy-(10E,12Z)-octadecadienoate + A + H2O [RHEA:75447]
  prostaglandin G2 + AH2 = prostaglandin H2 + A + H2O [RHEA:42600]
  (5Z,8Z,11Z,14Z)-eicosatetraenoate + 2 O2 = prostaglandin G2 [RHEA:42596]
  (5S)-hydroxy-(6E,8Z,11Z,14Z)-eicosatetraenoate + AH2 + O2 = (5S,11R)-dihydroxy-(6E,8Z,12E,14Z)-eicosatetraenoate + A + H2O [RHEA:48804]
  (5Z,8Z,11Z,14Z,17Z)-eicosapentaenoate + AH2 + O2 = (15S)-hydroxy-(5Z,8Z,11Z,13E,17Z)-eicosapentaenoate + A + H2O [RHEA:50196]
  (5S)-hydroxy-(6E,8Z,11Z,14Z)-eicosatetraenoate + AH2 + O2 = (5S,15R)-dihydroxy-(6E,8Z,11Z,13E)-eicosatetraenoate + A + H2O [RHEA:48812]
  (5Z,8Z,11Z,14Z)-eicosatetraenoate + AH2 + O2 = (11R)-hydroxy-(5Z,8Z,12E,14Z)-eicosatetraenoate + A + H2O [RHEA:50852]
  (4Z,7Z,10Z,13Z,16Z,19Z)-docosahexaenoate + AH2 + O2 = 13-hydroxy-(4Z,7Z,10Z,14E,16Z,19Z)-docosahexaenoate + A + H2O [RHEA:48820]
  (5Z,8Z,11Z,14Z,17Z)-eicosapentaenoate + AH2 + O2 = (18R)-hydroxy-(5Z,8Z,11Z,14Z,16E)-eicosapentaenoate + A + H2O [RHEA:48836]
  (7Z,10Z,13Z,16Z,19Z)-docosapentaenoate + AH2 + O2 = 13R-hydroxy-(7Z,10Z,14E,16Z,19Z)-docosapentaenoate + A + H2O [RHEA:48852]
  (5Z,8Z,11Z,14Z,17Z)-eicosapentaenoate + AH2 + O2 = (18S)-hydroxy-(5Z,8Z,11Z,14Z,16E)-eicosapentaenoate + A + H2O [RHEA:50200]
  (15S)-hydroperoxy-(5Z,8Z,11Z,13E)-eicosatetraenoate + AH2 = (15S)-hydroxy-(5Z,8Z,11Z,13E)-eicosatetraenoate + A + H2O [RHEA:48856]
  (5Z,8Z,11Z,14Z)-eicosatetraenoate + AH2 + O2 = (15R)-hydroxy-(5Z,8Z,11Z,13E)-eicosatetraenoate + A + H2O [RHEA:50856]
  2-(5Z,8Z,11Z,14Z)-eicosatetraenoyl-sn-glycero-3-phosphocholine + 2 O2 = 2-(prostaglandin G2)-sn-glycero-3-phosphocholine [RHEA:54212]
  (4Z,7Z,10Z,13Z,16Z,19Z)-docosahexaenoate + AH2 + O2 = 17R-hydroxy-(4Z,7Z,10Z,13Z,15E,19Z)-docosahexaenoate + A + H2O [RHEA:48816]
  (5Z,8Z,11Z,14Z)-eicosatetraenoate + O2 = 11R-hydroperoxy-(5Z,8Z,12E,14Z)-eicosatetraenoate [RHEA:42280]
  (5Z,8Z,11Z,14Z,17Z)-eicosapentaenoate + AH2 + O2 = (15R)-hydroxy-(5Z,8Z,11Z,13E,17Z)-eicosapentaenoate + A + H2O [RHEA:48840]
  prostaglandin G1 + AH2 = prostaglandin H1 + A + H2O [RHEA:50432]
  2-glyceryl-prostaglandin G2 + AH2 = 2-glyceryl-prostaglandin H2 + A + H2O [RHEA:45292]
  (9Z,12Z)-octadecadienoate + AH2 + O2 = 9-hydroxy-(10E,12Z)-octadecadienoate + A + H2O [RHEA:50864]
  (5Z,8Z,11Z,14Z,17Z)-eicosapentaenoate + AH2 + O2 = (11R)-hydroxy-(5Z,8Z,12E,14Z,17Z)-eicosapentaenoate + A + H2O [RHEA:50848]
  2-(5Z,8Z,11Z,14Z)-eicosatetraenoyl-sn-glycero-3-phosphoethanolamine + 2 O2 = 2-(prostaglandin G2)-sn-glycero-3-phosphoethanolamine [RHEA:54204]
  (5S)-hydroxy-(6E,8Z,11Z,14Z)-eicosatetraenoate + AH2 + O2 = (5S,15S)-dihydroxy-(6E,8Z,11Z,13E)-eicosatetraenoate + A + H2O [RHEA:48808]
  2-(5Z,8Z,11Z,14Z)-eicosatetraenoyl-sn-glycero-3-phosphocholine + AH2 + O2 = 2-[(15R)-hydroxy-(5Z,8Z,11Z,13E)-eicosatetraenoyl]-sn-glycero-3-phosphocholine + A + H2O [RHEA:53680]
  (9Z,12Z)-octadecadienoate + AH2 + O2 = 13-hydroxy-(9Z,11E)-octadecadienoate + A + H2O [RHEA:50860]
  2-(prostaglandin G2)-sn-glycero-3-phosphoethanolamine + AH2 = 2-(prostaglandin H2)-sn-glycero-3-phosphoethanolamine + A + H2O [RHEA:54208]
  2-(prostaglandin G2)-sn-glycero-3-phosphocholine + AH2 = 2-(prostaglandin H2)-sn-glycero-3-phosphocholine + A + H2O [RHEA:54216]
  2-(5Z,8Z,11Z,14Z)-eicosatetraenoyl-sn-glycero-3-phosphocholine + AH2 + O2 = 2-[(11R)-hydroxy-(5Z,8Z,12E,14Z)-eicosatetraenoyl]-sn-glycero-3-phosphocholine + A + H2O [RHEA:53676]
  2-(5Z,8Z,11Z,14Z-eicosatetraenoyl)-glycerol + 2 O2 = 2-glyceryl-prostaglandin G2 [RHEA:45288]
  (8Z,11Z,14Z)-eicosatrienoate + 2 O2 = prostaglandin G1 [RHEA:50424]
  (5Z,8Z,11Z,14Z)-eicosatetraenoate + O2 = (15R)-hydroperoxy-(5Z,8Z,11Z,13E)-eicosatetraenoate [RHEA:42284]
  (5Z,8Z,11Z,14Z,17Z)-eicosapentaenoate + 2 O2 = prostaglandin G3 [RHEA:50444]
  prostaglandin G3 + AH2 = prostaglandin H3 + A + H2O [RHEA:50448]
  2-(5Z,8Z,11Z,14Z)-eicosatetraenoyl-sn-glycero-3-phosphocholine + AH2 + O2 = 2-[(15S)-hydroxy-(5Z,8Z,11Z,13E)-eicosatetraenoyl]-sn-glycero-3-phosphocholine + A + H2O [RHEA:53684]
Other members. Genes: PTGS1 (A0A2Y9NKD7)
